EMBL GEMs Brenneria goodwinii OBR1: Pyruvate metabolism
Organism: Brenneria goodwinii OBR1
13 reactions and 25 genes.
The model file names no subsystems; reactions are grouped by the subsystem or pathway that their identifiers have in BiGG, VMH, KEGG or MetaCyc, so a group may be only a fragment of its pathway.

1. Acetate kinase (ACKr), EC 2.7.2.15
   Acetate + ATP ⇌ Acetyl phosphate + ADP  (cytosol)
   Genes: ackA [WP_048638097_1] or WP_048639137.1

2. Phosphotransacetylase (PTAr), EC 2.3.1.8
   Acetyl-CoA + Phosphate ⇌ Acetyl phosphate + CoA  (cytosol)
   Genes: WP_048638096.1

3. Acetyl-CoA synthetase (ACS), EC 6.2.1.1
   Acetate + ATP + CoA → Acetyl-CoA + AMP + Diphosphate  (cytosol)
   Genes: WP_048636159.1

4. Acetaldehyde dehydrogenase (acetylating) (ACALD), EC 1.2.1.10
   Acetaldehyde + CoA + NAD+ ⇌ Acetyl-CoA + H+ + NADH  (cytosol)
   Genes: sauS [WP_048638606_1] or adhE [WP_048638953_1] or WP_082153143.1

5. Acetaldehyde dehydrogenase (ADHEr)
   Acetyl-CoA + 2 H+ + 2 NADH → CoA + Ethanol + 2 NAD+  (cytosol)
   Genes: adhE [WP_048638953_1] or WP_082153143.1

6. Alcohol dehydrogenase (ethanol) (ALCD2x), EC 1.1.1.71
   Ethanol + NAD+ ⇌ Acetaldehyde + H+ + NADH  (cytosol)
   Genes: adhE [WP_048638953_1] or ACN28R_RS09715 [WP_048639266_1] or WP_048639531.1 or WP_048639877.1 or WP_082153143.1

7. Alcohol dehydrogenase  reverse rxn  acetaldehyde   ethanol (ALCD2ir), EC 1.1.1.71
   Acetaldehyde + H+ + NADH → Ethanol + NAD+  (cytosol)
   Genes: WP_048639531.1 or WP_048639877.1 or WP_082153143.1

8. (S)-Malate:(acceptor) oxidoreductase (DMALRED), EC 1.1.5.4
   FAD + L-Malate → FADH2 + Oxaloacetate  (cytosol)
   Genes: WP_048638053.1

9. Oxaloacetate decarboxylase (OAADC), EC 4.1.1.3
   H+ + Oxaloacetate → CO2 + Pyruvate  (cytosol)
   Genes: WP_048639138.1

10. D-lactate dehydrogenase (LDH_D), EC 1.1.1.28
   D-Lactate + NAD+ ⇌ H+ + NADH + Pyruvate  (cytosol)
   Genes: WP_048638774.1 or WP_048638827.1

11. Pyruvate formate lyase (PFL), EC 2.3.1.54
   CoA + Pyruvate → Acetyl-CoA + Formate  (cytosol)
   Genes: grcA [WP_048637821_1] or (grcA [WP_048637821_1] and pflA [WP_048639219_1]) or (WP_048638610.1 and ACN28R_RS11505 [WP_048639565_1]) or (WP_048638611.1 and WP_048640028.1) or (WP_048639218.1 and pflA [WP_048639219_1]) or (WP_048639378.1 and ACN28R_RS11505 [WP_048639565_1]) or (grcA [WP_048637821_1] and WP_048639218.1 and pflA [WP_048639219_1])

12. Pyruvate flavodoxin oxidoreductase (PFOR), EC 1.2.7.-, 1.2.7.1
   CoA + H+ + Pyruvate + Flavodoxin (oxidized) - obsolete → Acetyl-CoA + CO2 + Flavodoxin (reduced) - obsolete  (cytosol)
   Genes: (fldA [WP_048635662_1] and WP_048636134.1) or (WP_048636134.1 and fldB [WP_048636217_1])

13. Pyruvate synthase (POR5)
   CoA + 2 Flavodoxin semi oxidized + Pyruvate → Acetyl-CoA + CO2 + 2 Flavodoxin reduced + H+  (cytosol)
   Genes: (fldA [WP_048635662_1] and WP_048636134.1) or (WP_048636134.1 and fldB [WP_048636217_1])